# Enzyme classification > EC_1 oxidoreductases > EC_1.14 oxidoreductase acting on paired donor with incorporation or reduction of molecular oxygen

Organism: Zea mays
Source: MapMan bin assignment (MapMan store resource 537)

Genes assigned to this bin (266):
CYP714B3, LOC103643840, LOC100382554, LOC109940614, LOC100382246, LOC103639121, LOC103639066, LOC103641574, LOC100279836, LOC103626790, LOC103647886, LOC100274358, LOC103649549, LOC100284998, LOC103626061, LOC100192876, LOC103647360, LOC103646891, CYP92C6, LOC103643029, LOC100501664, LOC103629710, LOC100274473, LOC103644033, LOC100281925,
LOC103635519, LOC103636106, LOC103625710, LOC103652695, LOC103639182, LOC103640866, LOC100193472, LOC103634972, LOC103631860, LOC100273577, LOC103654095, LOC103626064, LOC100382251, LOC103642860, LOC100191791, LOC100382160, Zm00001d042679, LOC103643735, LOC109945743, LOC100382204, LOC103655426, LOC103628966, LOC103646058, LOC103647920, LOC103649704,
LOC100383503, LOC103628432, LOC103655881, LOC100282831, LOC103636322, LOC100279597, LOC103646258, LOC103641402, LOC109944638, LOC103643362, LOC103641036, LOC100272850, Zm00001d029288, Zm00001d006649, LOC109945297, LOC103652787, Zm00001d032468, LOC100284686, LOC109942454, LOC103652726, LOC103636555, LOC103646260, LOC103644585, LOC100277073, LOC103640490,
LOC103643229, Zm00001d027391, LOC100285293, Zm00001d034118, LOC109939612, LOC103632694, LOC100272887, LOC541977, LOC103651469, LOC103625868, LOC100274356, LOC103636104, LOC100273457, LOC103642652, Zm00001d022532, LOC103640343, LOC103652574, LOC103649794, LOC100272761, LOC100284951, LOC100382651, LOC100279840, LOC100281654, LOC103652724, LOC103626086,
LOC103652681, LOC100280034, LOC100273139, LOC100192631, LOC100382116, Zm00001d026581, LOC100192575, LOC100280519, LOC100501672, LOC100281145, LOC100273436, Zm00001d027423, LOC109941639, LOC103646790, LOC100286852, LOC100284095, LOC100384432, LOC100501753, LOC103632615, LOC100191246, LOC100282835, LOC103650157, LOC100501344, LOC100217119, LOC100282672,
LOC100382263, LOC100285776, LOC103636896, Zm00001d008931, LOC100217090, LOC103629711, LOC100283169, Zm00001d038073, LOC100383082, LOC100191675, LOC100273181, LOC103644032, LOC103653077, LOC103631958, LOC100281181, LOC103640488, LOC100272865, LOC103647611, Zm00001d048800, LOC100382969, LOC103626026, LOC100382073, LOC103635008, LOC103631694, LOC103626352,
LOC103632819, LOC100382629, LOC100384864, LOC100217161, LOC103639113, LOC100194166, LOC109940384, Zm00001d020562, LOC100272916, LOC109943052, LOC100384012, LOC103640324, LOC103627438, LOC103640646, LOC103640166, LOC100384816, LOC100383581, LOC100279427, LOC103641082, LOC103653100, LOC103653333, LOC103625869, LOC103633048, LOC103651810, LOC103633567,
LOC100285285, LOC103630028, LOC103628119, LOC100274430, LOC100273153, LOC103636103, LOC100279598, LOC100278079, LOC100275552, LOC109939182, LOC103638656, LOC100273344, LOC100273063, LOC103637620, LOC103644036, LOC103640554, LOC100217085, LOC103641445, LOC103638736, LOC103653139, LOC100382525, LOC100384710, Zm00001d005184, LOC100382177, LOC100281774,
LOC100273519, LOC100501834, LOC100381883, LOC100273040, Zm00001d003581, LOC103654533, LOC100501109, LOC100281112, LOC100279536, LOC100383167, LOC103646055, Zm00001d052374, LOC100193665, LOC103626993, LOC103641249, Zm00001d019415, LOC103636404, LOC100126887, LOC100501658, LOC100381744, LOC103638801, LOC103652111, LOC100281860, LOC103647484, LOC100272288,
LOC111589253, LOC100194085, Zm00001d033470, LOC103628355, Zm00001d048864, LOC100382386, LOC100286195, LOC103629010, LOC103655336, LOC103627541, LOC103641956, LOC103649170, Zm00001d044154, LOC100286850, LOC103634425, LOC103643375, LOC100279973, LOC100192848, LOC100381532, LOC100384011, LOC100273473, LOC100279819, LOC103644296, Zm00001d025641, LOC100283644,
LOC103635087, LOC103626273, LOC100273010, LOC100285694, Zm00001d045141, LOC103639048, LOC103647610, LOC100192706, Zm00001d040219, LOC103643661, LOC100280087, Zm00001d003741, LOC103636714, LOC103650734, LOC103645859, LOC103635001

Identifier: 50.1.13
Parent bin: Enzyme classification > EC_1 oxidoreductases
